MapMan bin: Chromatin organisation > organelle machinery > plastid nucleoid-associated activities > DNA-binding factor (PEND)
Species: Lupinus albus
Database: MapMan bin assignment (PLAZA 5.0)
Identifier: 12.6.2.1
Parent bin: Chromatin organisation > organelle machinery > plastid nucleoid-associated activities

Genes assigned to this bin (2):
- Lalb_Chr21g0313091
- Lalb_Chr02g0151171
